FMN biosynthesis in Etheostoma spectabile

Class: Cofactor biosynthesis. Proteins placed by automatic annotation (unreviewed entries).

Sub-pathway: FMN from riboflavin (ATP route)
Step 1 of 1: riboflavin kinase (EC 2.7.1.26). Genes: FQN60_017646 (A0A5J5DG05)
  riboflavin + ATP = FMN + ADP + H(+) [RHEA:14357]
